Phosphatidylinositol signaling system - Bombus huntii (Hunt bumble bee)
KEGG pathway bhun04070
Organism: Bombus huntii (Hunt bumble bee) (Eukaryotes > Animals > Insects > Hymenoptera)
Projected from a reference pathway through KEGG orthologs, so not all of it need apply to this organism.
Class: Environmental Information Processing > Signal transduction

## Reactions
  1D-myo-Inositol 3-phosphate => myo-Inositol. 1D-myo-Inositol 3-phosphate + H2O <=> myo-Inositol + Orthophosphate (R01187, EC 3.1.3.25). Catalysed by myo-inositol-1(or 4)-monophosphatase: 126865701, 126865703, 126872396, 126873820.
  myo-Inositol + CDP-diacylglycerol => 1-Phosphatidyl-D-myo-inositol. CDP-diacylglycerol + myo-Inositol <=> CMP + 1-Phosphatidyl-D-myo-inositol (R01802, EC 2.7.8.11). Catalysed by CDP-diacylglycerol--inositol 3-phosphatidyltransferase: Pis (126878090).
  1-Phosphatidyl-D-myo-inositol => 1,2-Diacyl-sn-glycerol + Inositol 1-phosphate. 1-Phosphatidyl-D-myo-inositol + H2O <=> Inositol 1-phosphate + 1,2-Diacyl-sn-glycerol (R03332, EC 3.1.4.11). Catalysed by phosphatidylinositol phospholipase C, gamma-1: sl (126872934); phosphatidylinositol phospholipase C, beta: 126865967, Plc21C (126867849), 126868924; phosphatidylinositol phospholipase C, epsilon: 126868011.
  Inositol 1-phosphate => myo-Inositol. Inositol 1-phosphate + H2O <=> myo-Inositol + Orthophosphate (R01185, EC 3.1.3.25). Catalysed by myo-inositol-1(or 4)-monophosphatase: 126865701, 126865703, 126872396, 126873820.
  1,2-Diacyl-sn-glycerol => Phosphatidate. ATP + 1,2-Diacyl-sn-glycerol <=> ADP + Phosphatidate (R02240, EC 2.7.1.107). Catalysed by diacylglycerol kinase (ATP): 126866923, 126867740, Dgk (126869377), Dgkepsilon (126873252), rdgA (126878095).
  Phosphatidate => CDP-diacylglycerol. CTP + Phosphatidate <=> Diphosphate + CDP-diacylglycerol (R01799, EC 2.7.7.41). Catalysed by phosphatidate cytidylyltransferase: Cds (126866366).
  1-Phosphatidyl-D-myo-inositol => 1-Phosphatidyl-1D-myo-inositol 4-phosphate. ATP + 1-Phosphatidyl-D-myo-inositol <=> ADP + 1-Phosphatidyl-1D-myo-inositol 4-phosphate (R03361, EC 2.7.1.67). Catalysed by phosphatidylinositol 4-kinase A: Pi4KIIIalpha (126873688); phosphatidylinositol 4-kinase type 2: Pi4KIIalpha (126870624); phosphatidylinositol 4-kinase B: fwd (126871074).
  1-Phosphatidyl-1D-myo-inositol 4-phosphate => 1-Phosphatidyl-D-myo-inositol 4,5-bisphosphate. ATP + 1-Phosphatidyl-1D-myo-inositol 4-phosphate <=> ADP + 1-Phosphatidyl-D-myo-inositol 4,5-bisphosphate (R03469, EC 2.7.1.68). Catalysed by 1-phosphatidylinositol-4-phosphate 5-kinase: PIP5K59B (126869783).
  1-Phosphatidyl-D-myo-inositol 4,5-bisphosphate => D-myo-Inositol 1,4,5-trisphosphate + 1,2-Diacyl-sn-glycerol. 1-Phosphatidyl-D-myo-inositol 4,5-bisphosphate + H2O <=> D-myo-Inositol 1,4,5-trisphosphate + 1,2-Diacyl-sn-glycerol (R03435, EC 3.1.4.11). Catalysed by phosphatidylinositol phospholipase C, gamma-1: sl; phosphatidylinositol phospholipase C, beta: 126865967, Plc21C, 126868924; phosphatidylinositol phospholipase C, epsilon: 126868011.
  D-myo-Inositol 1,4,5-trisphosphate => 1D-myo-Inositol 1,4-bisphosphate. D-myo-Inositol 1,4,5-trisphosphate + H2O <=> 1D-myo-Inositol 1,4-bisphosphate + Orthophosphate (R03394, EC 3.1.3.56). Catalysed by inositol polyphosphate 5-phosphatase INPP5A: 5PtaseI (126870625).
  1D-myo-Inositol 1,4-bisphosphate => myo-Inositol 4-phosphate. 1D-myo-Inositol 1,3,4-trisphosphate + H2O <=> D-myo-Inositol 3,4-bisphosphate + Orthophosphate (R03427, EC 3.1.3.57). Catalysed by inositol polyphosphate 1-phosphatase: Ipp (126864113).
  myo-Inositol 4-phosphate => myo-Inositol. myo-Inositol 4-phosphate + H2O <=> myo-Inositol + Orthophosphate (R01186, EC 3.1.3.25). Catalysed by myo-inositol-1(or 4)-monophosphatase: 126865701, 126865703, 126872396, 126873820.
  D-myo-Inositol 1,4,5-trisphosphate => 1D-myo-Inositol 1,3,4,5-tetrakisphosphate. ATP + D-myo-Inositol 1,4,5-trisphosphate <=> ADP + 1D-myo-Inositol 1,3,4,5-tetrakisphosphate (R03433, EC 2.7.1.127). Catalysed by 1D-myo-inositol-triphosphate 3-kinase: IP3K2 (126863461), IP3K1 (126864618).
  1D-myo-Inositol 1,3,4,5-tetrakisphosphate => 1D-myo-Inositol 1,3,4-trisphosphate. 1D-myo-Inositol 1,3,4,5-tetrakisphosphate + H2O <=> 1D-myo-Inositol 1,3,4-trisphosphate + Orthophosphate (R03430, EC 3.1.3.56). Catalysed by inositol polyphosphate 5-phosphatase INPP5A: 5PtaseI.
  1D-myo-Inositol 1,3,4-trisphosphate => D-myo-Inositol 3,4-bisphosphate. 1D-myo-Inositol 1,4-bisphosphate + H2O <=> myo-Inositol 4-phosphate + Orthophosphate (R03393, EC 3.1.3.57). Catalysed by inositol polyphosphate 1-phosphatase: Ipp.
  1D-myo-Inositol 1,3,4-trisphosphate => 1D-myo-Inositol 1,3,4,6-tetrakisphosphate. ATP + 1D-myo-Inositol 1,3,4-trisphosphate <=> ADP + 1D-myo-Inositol 1,3,4,6-tetrakisphosphate (R03429, EC 2.7.1.159). Catalysed by inositol-1,3,4-trisphosphate 5/6-kinase / inositol-tetrakisphosphate 1-kinase: 126866653.
  1D-myo-Inositol 1,3,4,6-tetrakisphosphate => 1D-myo-Inositol 1,3,4,5,6-pentakisphosphate. ATP + 1D-myo-Inositol 1,3,4,6-tetrakisphosphate <=> ADP + 1D-myo-Inositol 1,3,4,5,6-pentakisphosphate (R03478, EC 2.7.1.140). Catalysed by inositol-polyphosphate multikinase: Ipk2 (126864416).
  1D-myo-Inositol 1,3,4,5,6-pentakisphosphate => Phytic acid. Phytic acid + ADP <=> 1D-myo-Inositol 1,3,4,5,6-pentakisphosphate + ATP (R05202, EC 2.7.1.158). Catalysed by inositol-pentakisphosphate 2-kinase: Ipk1 (126868615).
  Phytic acid => 1-Diphosinositol pentakisphosphate. ATP + Phytic acid <=> ADP + 1-Diphosinositol pentakisphosphate (R05799, EC 2.7.4.24). Catalysed by inositol-hexakisphosphate/diphosphoinositol-pentakisphosphate 1-kinase: l(1)G0196 (126873176).
  1-Diphosinositol pentakisphosphate => 1D-myo-Inositol 1,5-bis(diphosphate) 2,3,4,6-tetrakisphosphate. ATP + 1-Diphosinositol pentakisphosphate <=> ADP + 1D-myo-Inositol 1,5-bis(diphosphate) 2,3,4,6-tetrakisphosphate (R10548, EC 2.7.4.21). Catalysed by inositol-hexakisphosphate 5-kinase: Ip6k (126866191).
  Phytic acid => 5-PP-InsP5. ATP + Phytic acid <=> ADP + 5-PP-InsP5 (R09087, EC 2.7.4.21). Catalysed by inositol-hexakisphosphate 5-kinase: Ip6k.
  5-PP-InsP5 => 1D-myo-Inositol 1,5-bis(diphosphate) 2,3,4,6-tetrakisphosphate. ATP + 5-PP-InsP5 <=> ADP + 1D-myo-Inositol 1,5-bis(diphosphate) 2,3,4,6-tetrakisphosphate (R08964, EC 2.7.4.24). Catalysed by inositol-hexakisphosphate/diphosphoinositol-pentakisphosphate 1-kinase: l(1)G0196.
  1D-myo-Inositol 1,3,4-trisphosphate => D-myo-Inositol 1,3-bisphosphate. 1D-myo-Inositol 1,3,4-trisphosphate + H2O <=> D-myo-Inositol 1,3-bisphosphate + Orthophosphate (R10950, EC 3.1.3.66). Catalysed by inositol polyphosphate-4-phosphatase: 126869038.
  1D-myo-Inositol 1,3,4,5-tetrakisphosphate => 1D-myo-Inositol 1,3,4,5,6-pentakisphosphate. ATP + 1D-myo-Inositol 1,3,4,5-tetrakisphosphate <=> ADP + 1D-myo-Inositol 1,3,4,5,6-pentakisphosphate (R10953, EC 2.7.1.151). Catalysed by inositol-polyphosphate multikinase: Ipk2.
  D-myo-Inositol 1,4,5-trisphosphate => 1D-myo-Inositol 1,4,5,6-tetrakisphosphate. ATP + D-myo-Inositol 1,4,5-trisphosphate <=> ADP + 1D-myo-Inositol 1,4,5,6-tetrakisphosphate (R05800, EC 2.7.1.151). Catalysed by inositol-polyphosphate multikinase: Ipk2.
  1D-myo-Inositol 1,4,5,6-tetrakisphosphate => 1D-myo-Inositol 1,3,4,5,6-pentakisphosphate. ATP + 1D-myo-Inositol 1,4,5,6-tetrakisphosphate <=> ADP + 1D-myo-Inositol 1,3,4,5,6-pentakisphosphate (R05801, EC 2.7.1.151). Catalysed by inositol-polyphosphate multikinase: Ipk2.
  1-Phosphatidyl-D-myo-inositol 4,5-bisphosphate => 1-Phosphatidyl-1D-myo-inositol 4-phosphate. 1-Phosphatidyl-D-myo-inositol 4,5-bisphosphate + H2O <=> 1-Phosphatidyl-1D-myo-inositol 4-phosphate + Orthophosphate (R04404, EC 3.1.3.36). Catalysed by inositol polyphosphate 5-phosphatase INPP5B/F: Ocrl (126871342); inositol polyphosphate 5-phosphatase INPP5E: INPP5E (126864012); synaptojanin: Synj (126869562).
  1-Phosphatidyl-1D-myo-inositol 4-phosphate => 1-Phosphatidyl-1D-myo-inositol 3,4-bisphosphate. ATP + 1-Phosphatidyl-1D-myo-inositol 4-phosphate <=> ADP + 1-Phosphatidyl-1D-myo-inositol 3,4-bisphosphate (R05795, EC 2.7.1.154). Catalysed by phosphatidylinositol-4-phosphate 3-kinase: Pi3K68D (126863392); phosphoinositide-3-kinase regulatory subunit alpha/beta/delta: Pi3K21B (126869253).
  1-Phosphatidyl-1D-myo-inositol 3,4-bisphosphate => 1-Phosphatidyl-1D-myo-inositol 3-phosphate. D-myo-Inositol 3,4-bisphosphate + H2O <=> 1D-myo-Inositol 3-phosphate + Orthophosphate (R04372, EC 3.1.3.66). Catalysed by inositol polyphosphate-4-phosphatase: 126869038.
  1-Phosphatidyl-1D-myo-inositol 3-phosphate => 1-Phosphatidyl-D-myo-inositol. 1-Phosphatidyl-1D-myo-inositol 3-phosphate + H2O <=> 1-Phosphatidyl-D-myo-inositol + Orthophosphate (R03363, EC 3.1.3.67). Catalysed by phosphatidylinositol-3,4,5-trisphosphate 3-phosphatase and dual-specificity protein phosphatase PTEN: Pten (126864383).
  1-Phosphatidyl-D-myo-inositol => 1-Phosphatidyl-1D-myo-inositol 3-phosphate. ATP + 1-Phosphatidyl-D-myo-inositol <=> ADP + 1-Phosphatidyl-1D-myo-inositol 3-phosphate (R03362, EC 2.7.1.137, 2.7.1.154). Catalysed by phosphatidylinositol 3-kinase: Pi3K59F (126878254); phosphatidylinositol-4-phosphate 3-kinase: Pi3K68D; phosphoinositide-3-kinase regulatory subunit alpha/beta/delta: Pi3K21B.
  1-Phosphatidyl-1D-myo-inositol 3-phosphate => 1-Phosphatidyl-1D-myo-inositol 3,5-bisphosphate. ATP + 1-Phosphatidyl-1D-myo-inositol 3-phosphate <=> ADP + 1-Phosphatidyl-1D-myo-inositol 3,5-bisphosphate (R05802, EC 2.7.1.150). Catalysed by 1-phosphatidylinositol-3-phosphate 5-kinase: fab1 (126867100).
  1-Phosphatidyl-1D-myo-inositol 3,5-bisphosphate => 1-Phosphatidyl-1D-myo-inositol 5-phosphate. 1-Phosphatidyl-1D-myo-inositol 3,5-bisphosphate + H2O <=> 1-Phosphatidyl-1D-myo-inositol 5-phosphate + Orthophosphate (R10928, EC 3.1.3.95). Catalysed by myotubularin-related protein 1/2: mtm (126865242); myotubularin-related protein 3/4: 126874459; myotubularin-related protein 6/7/8: Mtmr6 (126874774); myotubularin-related protein 14: EDTP (126873779).
  1-Phosphatidyl-1D-myo-inositol 5-phosphate => 1-Phosphatidyl-D-myo-inositol 4,5-bisphosphate. ATP + 1-Phosphatidyl-1D-myo-inositol 5-phosphate <=> ADP + 1-Phosphatidyl-D-myo-inositol 4,5-bisphosphate (R05803, EC 2.7.1.149). Catalysed by 1-phosphatidylinositol-5-phosphate 4-kinase: PIP4K (126873020).
  1-Phosphatidyl-D-myo-inositol 4,5-bisphosphate => Phosphatidylinositol-3,4,5-trisphosphate. ATP + 1-Phosphatidyl-D-myo-inositol 4,5-bisphosphate <=> ADP + Phosphatidylinositol-3,4,5-trisphosphate (R04545, EC 2.7.1.153). Catalysed by phosphatidylinositol-4,5-bisphosphate 3-kinase catalytic subunit alpha/beta/delta: Pi3K92E (126863954); phosphoinositide-3-kinase regulatory subunit alpha/beta/delta: Pi3K21B.
  Phosphatidylinositol-3,4,5-trisphosphate => 1-Phosphatidyl-D-myo-inositol 4,5-bisphosphate. Phosphatidylinositol-3,4,5-trisphosphate + H2O <=> 1-Phosphatidyl-D-myo-inositol 4,5-bisphosphate + Orthophosphate (R04513, EC 3.1.3.67). Catalysed by phosphatidylinositol-3,4,5-trisphosphate 3-phosphatase and dual-specificity protein phosphatase PTEN: Pten.
  1-Phosphatidyl-D-myo-inositol 4,5-bisphosphate => 1-Phosphatidyl-1D-myo-inositol 5-phosphate. 1-Phosphatidyl-D-myo-inositol 4,5-bisphosphate + H2O <=> 1-Phosphatidyl-1D-myo-inositol 5-phosphate + Orthophosphate (R08981, EC 3.1.3.78). Catalysed by phosphatidylinositol-4,5-bisphosphate 4-phosphatase: 126867021.
  Phosphatidylinositol-3,4,5-trisphosphate => 1-Phosphatidyl-1D-myo-inositol 3,4-bisphosphate. Phosphatidylinositol-3,4,5-trisphosphate + H2O <=> 1-Phosphatidyl-1D-myo-inositol 3,4-bisphosphate + Orthophosphate (R09827, EC 3.1.3.36). Catalysed by inositol polyphosphate 5-phosphatase INPP5B/F: Ocrl; inositol polyphosphate 5-phosphatase INPP5E: INPP5E; synaptojanin: Synj.
  1-Phosphatidyl-1D-myo-inositol 4-phosphate => 1,2-Diacyl-sn-glycerol + 1D-myo-Inositol 1,4-bisphosphate. 1-Phosphatidyl-1D-myo-inositol 4-phosphate + H2O <=> 1D-myo-Inositol 1,4-bisphosphate + 1,2-Diacyl-sn-glycerol (R10952, EC 3.1.4.11). Catalysed by phosphatidylinositol phospholipase C, gamma-1: sl; phosphatidylinositol phospholipase C, beta: 126865967, Plc21C, 126868924; phosphatidylinositol phospholipase C, epsilon: 126868011.
  1-Phosphatidyl-1D-myo-inositol 4-phosphate => 1-Phosphatidyl-D-myo-inositol. 1-Phosphatidyl-1D-myo-inositol 4-phosphate + H2O <=> 1-Phosphatidyl-D-myo-inositol + Orthophosphate (R11680, EC 3.1.3.-). Catalysed by phosphatidylinositol 4-phosphatase: Sac1 (126867708); phosphatidylinositol 4-phosphatase: sp3 (126870247).
  1-Phosphatidyl-D-myo-inositol => 1-Phosphatidyl-1D-myo-inositol 5-phosphate. ATP + 1-Phosphatidyl-D-myo-inositol <=> ADP + 1-Phosphatidyl-1D-myo-inositol 5-phosphate (R10951, EC 2.7.1.150). Catalysed by 1-phosphatidylinositol-3-phosphate 5-kinase: fab1.

## Other genes on the map
  126876425: putative inositol monophosphatase 3 [K15759; EC 3.1.3.7]
  Itpr (126868434): inositol 1,4,5-trisphosphate receptor isoform X1 [K04958]
  Pkc53E (126863859): protein kinase C, brain isozyme isoform X1 [K02677; EC 2.7.11.13]
  126870002: calmodulin-like protein 4 [K02183]
  126871467: calmodulin [K02183]
  126872487: calmodulin-beta-like isoform X1 [K02183]
